One subsystem of Path2Models BMID000000141541, a genome-scale metabolic model of Drosophila willistoni: 17 reactions and 17 genes.
The model assigns no subsystems; reactions are grouped by the KEGG pathway of their KEGG reaction, so a group may be only a fragment of its pathway. Arrows are two-way because the pipeline did not curate directions.

- CoA + acetoacetyl-CoA(4-) <-> 2 acetyl-CoA(4-) in the intracellular. Acetyl-CoA:acetyl-CoA C-acetyltransferase (EC 2.3.1.16, 2.3.1.9), encoded by Acat1 or Acat2.
- CoA + 3-oxopropanoate + NAD(+) <-> NADH(2-) + CO(2) + acetyl-CoA(4-) in the intracellular. 3-Oxopropanoate:NAD+ oxidoreductase (decarboxylating, CoA-acetylating) (EC 1.2.1.-, 1.2.1.18, 1.2.1.27), encoded by LOC6649008.
- CO(2) + acetyl-CoA(4-) + NADPH <-> CoA + 3-oxopropanoate + NADP(+) in the intracellular. 3-Oxopropanoate:NADP+ oxidoreductase (decarboxylating, CoA-acetylating) (EC 1.2.1.-, 1.2.1.18), encoded by LOC6649008.
- 3-oxopropanoate + L-glutamate <-> beta-alanine zwitterion + 2-oxoglutarate in the intracellular. beta-alanine:2-oxoglutarate aminotransferase (EC 2.6.1.19, 2.6.1.55), encoded by Gabat.
- 3-oxopropanoate + L-alanine zwitterion <-> beta-alanine zwitterion + pyruvate in the intracellular. L-Alanine:3-oxopropanoate aminotransferase (EC 2.6.1.18), encoded by Gabat.
- H(+) + malonyl-CoA(5-) + NADPH <-> CoA + 3-oxopropanoate + NADP(+) in the intracellular. 3-oxopropanoate:NADP+ oxidoreductase (CoA-malonylating) (EC 1.2.1.-, 1.2.1.18, 1.2.1.75), encoded by LOC6649008.
- H(+) + malonyl-CoA(5-) + ADP + phosphate <-> acetyl-CoA(4-) + ATP + bicarbonate in the intracellular. Acetyl-CoA:carbon-dioxide ligase (ADP-forming) (EC 6.4.1.2), encoded by ACC.
- CoA + NAD(+) + (S)-methylmalonate semialdehyde <-> NADH(2-) + CO(2) + propionyl-CoA(4-) in the intracellular. (S)-Methylmalonate semialdehyde:NAD+ oxidoreductase (CoA-propanoylating) (EC 1.2.1.27), encoded by LOC6649008.
- H(+) + NADH(2-) + (R)-methylmalonyl-CoA(5-) <-> CoA + NAD(+) + (S)-methylmalonate semialdehyde in the intracellular. 3-Oxopropanoate:NAD+ oxidoreductase (decarboxylating, CoA-acetylating) (EC 1.2.1.18), encoded by LOC6649008.
- H(+) + NADH(2-) + 2-oxobutanoate <-> 2-hydroxybutyrate + NAD(+) in the intracellular. 2-Hydroxybutyrate:NAD+ oxidoreductase (EC 1.1.1.27), encoded by LOC6640743 or LOC6638782.
- H(+) + AMP + propionyl-CoA(4-) <-> CoA + propanoyl-AMP(1-) in the intracellular. Propionyladenylate:CoA propionyltransferase (EC 6.2.1.1, 6.2.1.17), encoded by LOC6649440 or AcCoAS.
- H(+) + ATP + propionate <-> diphosphate(3-) + propanoyl-AMP(1-) in the intracellular. ATP:propanoate adenylyltransferase (EC 2.8.3.1, 6.2.1.1, 6.2.1.17), encoded by LOC6649440 or AcCoAS.
- Electron-transferring flavoprotein + propionyl-CoA(4-) <-> a reduced electron-transfer flavoprotein + acryloyl-CoA(4-) in the intracellular. Propanoyl-CoA:(acceptor) 2,3-oxidoreductase (EC 1.3.8.7, 1.3.99.3), encoded by Mcad.
- H2O + acryloyl-CoA(4-) <-> 3-hydroxypropanoyl-CoA(4-) in the intracellular. 3-Hydroxypropionyl-CoA hydro-lyase (EC 4.2.1.116, 4.2.1.17), encoded by Echs1 or Mtpalpha.
- H(+) + CoA + 3-hydroxypropanoate <-> 3-hydroxypropanoyl-CoA(4-) + H2O in the intracellular. R03158 (EC 3.1.2.4), encoded by Hibch.
- ADP + phosphate + succinyl-CoA(5-) <-> CoA + succinate(2-) + ATP in the intracellular. Succinate:CoA ligase (ADP-forming) (EC 6.2.1.4, 6.2.1.5), encoded by ScsbetaA or Scsalpha2 or ScsbetaG or Scsalpha1.
- H(+) + CoA + succinate(2-) + GTP <-> GDP(2-) + phosphate + succinyl-CoA(5-) in the intracellular. Succinate:CoA ligase (GDP-forming) (EC 6.2.1.4), encoded by ScsbetaA or Scsalpha2 or ScsbetaG or Scsalpha1.

Genes: ScsbetaA, Scsalpha2, ScsbetaG, Scsalpha1, Acat1, Acat2, LOC6649008, Echs1, Mtpalpha, Hibch, Gabat, ACC, LOC6649440, AcCoAS, Mcad, LOC6640743, LOC6638782

Subsystem: Propanoate metabolism